# Corynebacterium gottingense YSMAA1_1_F6

Carbohydrate-active enzymes of this genome, by CAZy family (locus or protein name [GenBank protein]).
Taxonomy ID: 2041036
Lineage: cellular organisms; Bacteria; Bacillati; Actinomycetota; Actinomycetes; Mycobacteriales; Corynebacteriaceae; Corynebacterium
Glycoside Hydrolases (GH) in 19 proteins; GlycosylTransferases (GT) in 31 proteins; Carbohydrate Esterases (CE) in 4 proteins; Carbohydrate-Binding Modules (CBM) in 4 proteins

GH3 (1): ACKFRZ_01590 [XLO13213.1]
GH13 (4): ACKFRZ_04665 (TreY) [XLO12949.1]; ACKFRZ_07405 [XLO13266.1]; ACKFRZ_12305 [XLO12084.1]; ACKFRZ_03295 (TreS) [XLO12700.1]
GH25 (2): ACKFRZ_07380 [XLO11196.1]; ACKFRZ_04145 [XLO12853.1]
GH32 (2): ACKFRZ_07890 [XLO11287.1]; ACKFRZ_10705 [XLO11798.1]
GH76 (1): ACKFRZ_01850 [XLO12444.1]
GH77 (1): ACKFRZ_03340 (MalQ) [XLO12708.1]
GH183 (1): ACKFRZ_08065 [XLO11319.1]
GHnc (4): ACKFRZ_08765 [XLO11443.1]; ACKFRZ_09075 [XLO11501.1]; ACKFRZ_03570 [XLO12754.1]; ACKFRZ_09170 [XLO11517.1]
GT2 (6): ACKFRZ_06475 [XLO11032.1]; ACKFRZ_01375 [XLO12357.1]; ACKFRZ_11420 [XLO11929.1]; ACKFRZ_11415 [XLO11928.1]; ACKFRZ_12085 [XLO12042.1]; ACKFRZ_09770 [XLO11619.1]
GT2+GT2 (1): ACKFRZ_03690 [XLO12775.1]
GT2+GT4 (1): ACKFRZ_03650 [XLO12768.1]
GT4 (10): ACKFRZ_08675 [XLO11427.1]; ACKFRZ_07885 (GlgA) [XLO11286.1]; ACKFRZ_04340 [XLO12891.1]; ACKFRZ_01545 [XLO12391.1]; ACKFRZ_11015 [XLO11855.1]; ACKFRZ_11290 (MshA) [XLO13296.1]; ACKFRZ_03625 [XLO12764.1]; ACKFRZ_01515 [XLO12385.1]; ACKFRZ_03630 [XLO13229.1]; ACKFRZ_05780 [XLO13146.1]
GT20 (1): ACKFRZ_02310 [XLO12532.1]
GT28 (1): ACKFRZ_04450 [XLO12909.1]
GT35 (1): ACKFRZ_04805 [XLO12976.1]
GT39 (1): ACKFRZ_08805 [XLO11451.1]
GT51 (2): ACKFRZ_00920 [XLO12277.1]; ACKFRZ_11720 [XLO11981.1]
GT53 (1): ACKFRZ_12145 [XLO12054.1]
GT81 (1): ACKFRZ_07910 [XLO11291.1]
GT85 (1): ACKFRZ_12140 [XLO12053.1]
GT89 (1): ACKFRZ_01390 [XLO12360.1]
GT119 (2): ACKFRZ_00045 [XLO12113.1]; ACKFRZ_04445 [XLO12908.1]
CE1 (2): ACKFRZ_01400 [XLO12362.1]; ACKFRZ_01395 [XLO12361.1]
CE14 (2): ACKFRZ_07970 (MshB) [XLO11302.1]; ACKFRZ_08430 (McA) [XLO11383.1]
CBM6 (1): ACKFRZ_03510 [XLO12742.1]
CBM48+GH13 (3): ACKFRZ_04640 (TreZ) [XLO12944.1]; ACKFRZ_07410 (GlgB) [XLO11201.1]; ACKFRZ_04680 (GlgX) [XLO12952.1]